# Redox homeostasis > thiol-based redox regulation > peroxiredoxin activities > atypical 2-Cys peroxiredoxin (PrxQ)

Organism: Phyllostachys edulis
Source: MapMan bin assignment (PLAZA 5.0)

Genes assigned to this bin (2):
- PH02Gene09584
- PH02Gene09585

Identifier: 10.4.2.2
Parent bin: Redox homeostasis > thiol-based redox regulation > peroxiredoxin activities
